Glycerophospholipid metabolism in Herbidospora solisilvae

Class: Membrane lipid metabolism. Proteins placed by automatic annotation (unreviewed entries).

Member: glycerol-3-phosphate dehydrogenase [NAD(P)(+)] (EC 1.1.1.94); glycerol-3-phosphate dehydrogenase (NAD(+)) (EC 1.1.1.8). Genes: gpsA (GT755_23835, A0A7C9J520)
  sn-glycerol 3-phosphate + NAD(+) = dihydroxyacetone phosphate + NADH + H(+) [RHEA:11092]
  sn-glycerol 3-phosphate + NADP(+) = dihydroxyacetone phosphate + NADPH + H(+) [RHEA:11096]
